dhurrin biosynthesis

Organism: Manihot esculenta
Source: CassavaCyc enzyme list, placed on PMN pathways by enzyme name (computationally predicted pathway/genome database)

Identifier: PWY-861
Pathway class: Cyanogenic Glucoside Biosynthesis
Evidence in the reference record: computational

Summary (from the reference record of this pathway):
Dhurrin is a cyanogenic glucoside produced by seedlings of Sorghum bicolor. It functions as a plant defense compound. [PMID 11312134, 10585420]

Reaction steps:
1. L-tyrosine + dioxygen + a reduced [NADPH-hemoprotein reductase] => N-hydroxy-L-tyrosine + H2O + an oxidized [NADPH-hemoprotein reductase] + H+ (EC 1.14.13.41; TYROSINE-N-MONOOXYGENASE-RXN)
   no enzyme is linked to this step in the database
2. N-hydroxy-L-tyrosine + dioxygen + a reduced [NADPH-hemoprotein reductase] => N,N-dihydroxy-L-tyrosine + an oxidized [NADPH-hemoprotein reductase] + H2O (EC 1.14.13.41; RXN-7748)
   no enzyme is linked to this step in the database
3. H+ + N,N-dihydroxy-L-tyrosine => (E)-4-hydroxyphenylacetaldehyde oxime + CO2 + H2O (EC 1.14.13.41; RXN-7749)
   no enzyme is linked to this step in the database
4. (E)-4-hydroxyphenylacetaldehyde oxime => (Z)-[(4-hydroxyphenyl)acetaldehyde oxime] (RXN-18144)
   no enzyme is linked to this step in the database
5. (Z)-[(4-hydroxyphenyl)acetaldehyde oxime] => 4-hydroxyphenylacetonitrile + H2O (RXN-12240)
   no enzyme is linked to this step in the database
6. 4-hydroxyphenylacetonitrile + dioxygen + a reduced [NADPH-hemoprotein reductase] => (S)-4-hydroxymandelonitrile + H2O + an oxidized [NADPH-hemoprotein reductase] (EC 1.14.13.42; 1.14.13.42-RXN)
   enzyme: hydroxyphenylacetonitrile 2-monooxygenase, encoded by Manes.02G135900
7. UDP-α-D-glucose + (S)-4-hydroxymandelonitrile => H+ + UDP + dhurrin (EC 2.4.1.85; RXN-743)
   enzyme: UDP-glucose:p-hydroxymandelonitrile-O-glucosyltransferase, encoded by Manes.03G068050, Manes.03G068098, Manes.03G068400, Manes.03G068500, Manes.01G160600

Genes (6): Manes.02G135900, Manes.03G068050, Manes.03G068098, Manes.03G068400, Manes.03G068500, Manes.01G160600
